CTP biosynthesis via de novo pathway in Trifolium medium

Class: Pyrimidine metabolism. Proteins placed by automatic annotation (unreviewed entries).

Sub-pathway: CTP from UDP
Step 2 of 2: CTP synthase (glutamine hydrolyzing) (EC 6.3.4.2). Genes: A2U01_0007257 (A0A392MFX8), A0A392Q0B7, A0A392Q526, A0A392Q7X2
  UTP + L-glutamine + ATP + H2O = CTP + L-glutamate + ADP + phosphate + 2 H(+) [RHEA:26426]

Not placed at a step:
Other members. Genes: A0A392PHT6
